AGORA2 Clostridioides difficile ERR2221219: Tryptophan metabolism
Organism: Clostridioides difficile ERR2221219
8 reactions and 2 genes.

- 2 Acetyl-CoA <=> Acetoacetyl-CoA + CoA in the cytosol. Acetyl Coenzyme A C-Acetyltransferase (EC 2.3.1.9), encoded by ERR2221219.contigs.RAST.CDS.2735 or ERR2221219.contigs.RAST.CDS.2735.
- chorismate + L-glutamine => anthranilate + L-glutamate + H+ + Pyruvate in the cytosol. anthranilate synthase (EC 4.1.3.27), no gene assigned.
- anthranilate + 5-Phospho-alpha-D-ribose 1-diphosphate => Diphosphate + N-(5-Phospho-D-ribosyl)anthranilate in the cytosol. anthranilate phosphoribosyltransferase (EC 2.4.2.18), no gene assigned.
- N-(5-Phospho-D-ribosyl)anthranilate <=> 1-(2-Carboxyphenylamino)-1-deoxy-D-ribulose 5-phosphate in the cytosol. phosphoribosylanthranilate isomerase (EC 5.3.1.24), no gene assigned.
- 1-(2-Carboxyphenylamino)-1-deoxy-D-ribulose 5-phosphate + H+ => C-(3-Indolyl)-glycerol 3-phosphate + CO2 + H2O in the cytosol. indole-3-glycerol-phosphate synthase (EC 4.1.1.48), no gene assigned.
- C-(3-Indolyl)-glycerol 3-phosphate + L-serine => Glyceraldehyde 3-phosphate + H2O + L-tryptophan in the cytosol. tryptophan synthase (indoleglycerol phosphate) (EC 4.2.1.20), no gene assigned.
- H2O + L-tryptophan => Indole + Ammonium + Pyruvate in the cytosol. Tryptophanase (L-tryptophan) irreversible, encoded by ERR2221219.contigs.RAST.CDS.459.
- H+ + NADH + L-tryptophan => Indole-3-propionate + NAD+ + Ammonium in the cytosol. Tryptophan deamination, forming indole-3-propionate (hypothetical reaction), no gene assigned.